Alpha-ribazole biosynthesis in Leptospira weilii serovar Ranarum str. ICFT

Class: Nucleoside biosynthesis. Proteins placed by automatic annotation (unreviewed entries).

Sub-pathway: alpha-ribazole from 5,6-dimethylbenzimidazole
Step 1 of 2: nicotinate-nucleotide--dimethylbenzimidazole phosphoribosyltransferase (EC 2.4.2.21). Genes: cobT (LEP1GSC060_3093, N1WEY9)
  5,6-dimethylbenzimidazole + nicotinate beta-D-ribonucleotide = alpha-ribazole 5'-phosphate + nicotinate + H(+) [RHEA:11196]
